A KEGG organism pathway
Organism: Neisseria leonii (Prokaryotes > Bacteria > Betaproteobacteria > Neisseria)
Projected from a reference pathway through KEGG orthologs, so not all of it need apply to this organism.
Only part of this genome's gene assignments is listed here.

Reactions:
D-Glucose 1-phosphate => UDP-glucose. UTP + D-Glucose 1-phosphate <=> Diphosphate + UDP-glucose (R00289, EC 2.7.7.9). Catalysed by UTP--glucose-1-phosphate uridylyltransferase: galU (ORY85_01430).
D-Ribulose 5-phosphate <=> D-Xylulose 5-phosphate (R01529, EC 5.1.3.1). Catalysed by ribulose-phosphate 3-epimerase: rpe (ORY85_01840).

Name of this pathway: Pentose and glucuronate interconversions - Neisseria leonii
KEGG pathway nln00040
Class: Metabolism > Carbohydrate metabolism
